# Glycerophospholipid metabolism - Apis florea (little honeybee)
KEGG pathway aflr00564
Organism: Apis florea (little honeybee) (Eukaryotes > Animals > Insects > Hymenoptera)
Derived from the reference map by orthology, which does not show that the pathway is active here.
Class: Metabolism > Lipid metabolism

Phosphatidylcholine (PC) biosynthesis, choline => PC (module M00090, complete in this genome):
(1) Choline => Choline phosphate. ATP + Choline <=> ADP + Choline phosphate (R01021, EC 2.7.1.32). Catalysed by choline/ethanolamine kinase: 100872797.
(2) Choline phosphate => CDP-choline. CTP + Choline phosphate <=> Diphosphate + CDP-choline (R01890, EC 2.7.7.15). Catalysed by choline-phosphate cytidylyltransferase: LOC100865804 (100865804).
(3) CDP-choline => Phosphatidylcholine. CDP-choline + 1,2-Diacyl-sn-glycerol <=> CMP + Phosphatidylcholine (R01321, EC 2.7.8.2). Catalysed by choline/ethanolamine phosphotransferase: bbc (100867250).

Phosphatidylethanolamine (PE) biosynthesis, ethanolamine => PE (module M00092, complete in this genome):
(1) Ethanolamine => Ethanolamine phosphate. ATP + Ethanolamine <=> ADP + Ethanolamine phosphate (R01468, EC 2.7.1.82). Catalysed by ethanolamine kinase: eas (100871441); choline/ethanolamine kinase: 100872797.
(2) Ethanolamine phosphate => CDP-ethanolamine. CTP + Ethanolamine phosphate <=> Diphosphate + CDP-ethanolamine (R02038, EC 2.7.7.14). Catalysed by ethanolamine-phosphate cytidylyltransferase: Pect (100870802).
(3) CDP-ethanolamine => Phosphatidylethanolamine. CDP-ethanolamine + 1,2-Diacyl-sn-glycerol <=> CMP + Phosphatidylethanolamine (R02057, EC 2.7.8.1). Catalysed by ethanolaminephosphotransferase: 100867008; choline/ethanolamine phosphotransferase: bbc.

Phosphatidylethanolamine (PE) biosynthesis, PA => PS => PE (module M00093, partly present):
(1) Phosphatidate => CDP-diacylglycerol. CTP + Phosphatidate <=> Diphosphate + CDP-diacylglycerol (R01799, EC 2.7.7.41). Catalysed by phosphatidate cytidylyltransferase: Cds (100867248).
(2) CDP-diacylglycerol => Phosphatidylserine. Reaction R01800. No gene is listed for this step.
(3) Phosphatidylserine => Phosphatidylethanolamine. Phosphatidylserine <=> Phosphatidylethanolamine + CO2 (R02055, EC 4.1.1.65). Catalysed by phosphatidylserine decarboxylase: Pisd (100870123).

Further reactions:
- Acetylcholine => Choline. Acetylcholine + H2O <=> Choline + Acetate (R01026, EC 3.1.1.7). Catalysed by acetylcholinesterase: LOC100868916 (100868916), 100870867.
- Phosphatidylcholine => Phosphatidate. Phosphatidylcholine + H2O <=> Phosphatidate + Choline (R01310, EC 3.1.4.4). Catalysed by phospholipase D1/2: Pld (100868605); phospholipase D3/4: LOC100864807 (100864807).
- Phosphatidate => 1,2-Diacyl-sn-glycerol. Phosphatidate + H2O <=> 1,2-Diacyl-sn-glycerol + Orthophosphate (R02239, EC 3.1.3.4). Catalysed by phospholipid phosphatase: LOC100863764 (100863764), wun (100868303); phosphatidate phosphatase LPIN: Lpin (100868646); diacylglycerol diphosphate phosphatase / phosphatidate phosphatase: 100865865.
- 1,2-Diacyl-sn-glycerol => Phosphatidate. ATP + 1,2-Diacyl-sn-glycerol <=> ADP + Phosphatidate (R02240, EC 2.7.1.107). Catalysed by diacylglycerol kinase (ATP): 100864593, 100865102, Dgkepsilon (100865606), Dgk (100868299), rdgA (100870601).
- Phosphatidylcholine => 1-Acyl-sn-glycero-3-phosphocholine. Phosphatidylcholine + H2O <=> 1-Acyl-sn-glycero-3-phosphocholine + Fatty acid (R01315, EC 3.1.1.4). Catalysed by secretory phospholipase A2: GXIVsPLA2 (100863180), LOC100867829 (100867829), LOC100872661 (100872661), LOC100872760 (100872760), LOC105735248 (105735248), Pla2 (105736013); calcium-independent phospholipase A2: iPLA2-VIA (100865674).
- 1-Acyl-sn-glycero-3-phosphocholine => Phosphatidylcholine. Acyl-CoA + 1-Acyl-sn-glycero-3-phosphocholine <=> CoA + Phosphatidylcholine (R01318, EC 2.3.1.23). Catalysed by lysophosphatidylcholine acyltransferase / lyso-PAF acetyltransferase: 100863646, LPCAT (100870384); lysophospholipid acyltransferase 5: nes (100868956).
- 1-Acyl-sn-glycero-3-phosphocholine => sn-Glycero-3-phosphocholine. 1-Acyl-sn-glycero-3-phosphocholine + H2O <=> sn-Glycero-3-phosphocholine + Fatty acid (R02746, EC 3.1.1.5). Catalysed by lysophospholipase III: LOC100870636 (100870636); lysophospholipid hydrolase: sws (100870009).
- sn-Glycero-3-phosphocholine => sn-Glycerol 3-phosphate + Choline. sn-Glycero-3-phosphocholine + H2O <=> Choline + sn-Glycerol 3-phosphate (R01030, EC 3.1.4.2). Catalysed by glycerophosphocholine phosphodiesterase GPCPD1: 100863281.
- sn-Glycerol 3-phosphate <=> Glycerone phosphate. sn-Glycerol 3-phosphate + NAD+ <=> Glycerone phosphate + NADH + H+ (R00842, EC 1.1.1.8). Catalysed by glycerol-3-phosphate dehydrogenase (NAD+): 100868894, Gpdh1 (100872551).
- Glycerone phosphate => Acylglycerone phosphate. Acyl-CoA + Glycerone phosphate <=> CoA + Acylglycerone phosphate (R01013, EC 2.3.1.42). Catalysed by glyceronephosphate O-acyltransferase: 100869365.
- 1-Acyl-sn-glycerol 3-phosphate => Phosphatidate. Phosphatidate + CoA <=> 1-Acyl-sn-glycerol 3-phosphate + Acyl-CoA (R02241, EC 2.3.1.51). Catalysed by lysophosphatidate acyltransferase: 100864085, Agpat1 (100869168), 100872343, 100872464; lysocardiolipin and lysophospholipid acyltransferase: LOC100872478 (100872478); lysophospholipid acyltransferase 1/2: oys (100867756); lysophosphatidic acid acyltransferase / lysophosphatidylinositol acyltransferase: LOC100866130 (100866130).
- sn-Glycerol 3-phosphate <=> Glycerone phosphate. sn-Glycerol 3-phosphate + FAD <=> Glycerone phosphate + FADH2 (R00848, EC 1.1.5.3). Catalysed by glycerol-3-phosphate dehydrogenase: Gpo1 (100864790).
- sn-Glycerol 3-phosphate => 1-Acyl-sn-glycerol 3-phosphate. sn-Glycerol 3-phosphate + Acyl-CoA <=> 1-Acyl-sn-glycerol 3-phosphate + CoA (R00851, EC 2.3.1.15). Catalysed by glycerol-3-phosphate O-acyltransferase 1/2: mino (100865270); glycerol-3-phosphate O-acyltransferase 3/4: Gpat4 (100870748).
- Phosphatidylcholine => Phosphatidylserine. Phosphatidylcholine + L-Serine <=> Phosphatidylserine + Choline (R07377). Catalysed by phosphatidylserine synthase 1: l(3)77CDf (100869079).
- 2-Acyl-sn-glycero-3-phosphocholine => sn-Glycero-3-phosphocholine. 2-Acyl-sn-glycero-3-phosphocholine + H2O <=> sn-Glycero-3-phosphocholine + Fatty acid (R02747, EC 3.1.1.5). Catalysed by lysophospholipase II: Apt1 (100863191); lysophospholipid hydrolase: sws.
- Phosphatidylethanolamine => Phosphatidate. Phosphatidylethanolamine + H2O <=> Ethanolamine + Phosphatidate (R02051, EC 3.1.4.4). Catalysed by phospholipase D1/2: Pld; phospholipase D3/4: LOC100864807.
- Phosphatidylethanolamine => Ethanolamine phosphate + 1,2-Diacyl-sn-glycerol. Phosphatidylethanolamine + H2O <=> 1,2-Diacyl-sn-glycerol + Ethanolamine phosphate (R02052, EC 3.1.4.62). Catalysed by sphingomyelin synthase / ceramide phosphoethanolamine synthase / phosphatidylethanolamine phospholipase C: LOC100869473 (100869473); ceramide phosphoethanolamine synthase / phosphatidylethanolamine phospholipase C: SMSr (100866118).
- Ethanolamine phosphate => Acetaldehyde. Ethanolamine phosphate + H2O <=> Acetaldehyde + Ammonia + Orthophosphate (R00748, EC 4.2.3.2). Catalysed by ethanolamine-phosphate phospho-lyase: 100871917.
- Phosphatidylethanolamine => 1-Acyl-sn-glycero-3-phosphoethanolamine. Phosphatidylethanolamine + H2O <=> 1-Acyl-sn-glycero-3-phosphoethanolamine + Fatty acid (R02053, EC 3.1.1.4). Catalysed by secretory phospholipase A2: GXIVsPLA2, LOC100867829, LOC100872661, LOC100872760, LOC105735248, Pla2; calcium-independent phospholipase A2: iPLA2-VIA.
- 1-Acyl-sn-glycero-3-phosphoethanolamine => sn-Glycero-3-phosphoethanolamine. 1-Acyl-sn-glycero-3-phosphoethanolamine + H2O <=> Fatty acid + sn-Glycero-3-phosphoethanolamine (R03416, EC 3.1.1.5). Catalysed by lysophospholipid hydrolase: sws.
- sn-Glycero-3-phosphoethanolamine => Ethanolamine + sn-Glycerol 3-phosphate. sn-Glycero-3-phosphoethanolamine + H2O <=> Ethanolamine + sn-Glycerol 3-phosphate (R01470, EC 3.1.4.2). Catalysed by glycerophosphocholine phosphodiesterase GPCPD1: 100863281.
- 1-Acyl-sn-glycero-3-phosphoethanolamine => Phosphatidylethanolamine. Phosphatidylethanolamine + CoA <=> 1-Acyl-sn-glycero-3-phosphoethanolamine + Acyl-CoA (R04480, EC 2.3.1.23). Catalysed by lysophospholipid acyltransferase 5: nes; lysophospholipid acyltransferase 1/2: oys.
- 2-Acyl-sn-glycero-3-phosphoethanolamine => sn-Glycero-3-phosphoethanolamine. 2-Acyl-sn-glycero-3-phosphoethanolamine + H2O <=> Fatty acid + sn-Glycero-3-phosphoethanolamine (R03417, EC 3.1.1.5). Catalysed by lysophospholipase II: Apt1; lysophospholipid hydrolase: sws.
- CDP-diacylglycerol => Phosphatidylglycerophosphate. CDP-diacylglycerol + sn-Glycerol 3-phosphate <=> CMP + Phosphatidylglycerophosphate (R01801, EC 2.7.8.5). Catalysed by CDP-diacylglycerol---glycerol-3-phosphate 3-phosphatidyltransferase: PGS1 (100867297).
- CDP-diacylglycerol + Phosphatidylglycerol => Cardiolipin. Phosphatidylglycerol + CDP-diacylglycerol <=> Cardiolipin + CMP (R02030, EC 2.7.8.41). Catalysed by cardiolipin synthase (CMP-forming): CLS (100869760).
- Monolysocardiolipin => Cardiolipin. Acyl-CoA + Monolysocardiolipin <=> CoA + Cardiolipin (R09037, EC 2.3.1.-). Catalysed by monolysocardiolipin acyltransferase: Taz (100863688); lysocardiolipin and lysophospholipid acyltransferase: LOC100872478.
- CDP-diacylglycerol => 1-Phosphatidyl-D-myo-inositol. CDP-diacylglycerol + myo-Inositol <=> CMP + 1-Phosphatidyl-D-myo-inositol (R01802, EC 2.7.8.11). Catalysed by CDP-diacylglycerol--inositol 3-phosphatidyltransferase: Pis (100864271).
- 1-Acylglycerophosphoinositol => 1-Phosphatidyl-D-myo-inositol. Acyl-CoA + 1-Acylglycerophosphoinositol <=> CoA + 1-Phosphatidyl-D-myo-inositol (R09034, EC 2.3.1.-). Catalysed by lysocardiolipin and lysophospholipid acyltransferase: LOC100872478; lysophospholipid acyltransferase 7: frj (100865115); lysophosphatidic acid acyltransferase / lysophosphatidylinositol acyltransferase: LOC100866130.
- 1-Acyl-sn-glycero-3-phosphoserine => Phosphatidylserine. Acyl-CoA + 1-Acyl-sn-glycero-3-phosphoserine <=> CoA + Phosphatidylserine (R09035, EC 2.3.1.-). Catalysed by lysophospholipid acyltransferase 5: nes; lysophospholipid acyltransferase 1/2: oys.
- 1-Acyl-sn-glycero-3-phosphoglycerol => Phosphatidylglycerol. Acyl-CoA + 1-Acyl-sn-glycero-3-phosphoglycerol <=> CoA + Phosphatidylglycerol (R09036, EC 2.3.1.-). Catalysed by lysophosphatidylcholine acyltransferase / lyso-PAF acetyltransferase: 100863646, LPCAT; lysocardiolipin and lysophospholipid acyltransferase: LOC100872478; lysophosphatidylglycerol acyltransferase 1: LOC100872985 (100872985).

Modules complete in this genome:
- Phosphatidylcholine (PC) biosynthesis, choline => PC (M00090)
- Phosphatidylethanolamine (PE) biosynthesis, ethanolamine => PE (M00092)
